Organism: Croceibacterium atlanticum. Proteins placed by automatic annotation (unreviewed entries).

Sub-pathway: sulfite from sulfate
Step 1 of 3: sulfate adenylyltransferase (EC 2.7.7.4); adenylyl-sulfate kinase (EC 2.7.1.25). Genes: cysNC (WYH_02984, A0A0F7KYV8)
  sulfate + ATP + H(+) = adenosine 5'-phosphosulfate + diphosphate [RHEA:18133]
  adenosine 5'-phosphosulfate + ATP = 3'-phosphoadenylyl sulfate + ADP + H(+) [RHEA:24152]

Pathway: hydrogen sulfide biosynthesis (sulfur metabolism) in Croceibacterium atlanticum.
